Selenocompound metabolism - Neisseria zalophi
KEGG pathway nzl00450
Organism: Neisseria zalophi (Prokaryotes > Bacteria > Betaproteobacteria > Neisseria)
Derived from the reference map by orthology, which does not show that the pathway is active here.
Only part of this genome's gene assignments is listed here.
Class: Metabolism > Metabolism of other amino acids

[Reactions]
* Selenohomocysteine => L-Selenomethionine. Selenohomocysteine + 5-Methyltetrahydropteroyltri-L-glutamate <=> L-Selenomethionine + Tetrahydropteroyltri-L-glutamate (R09365, EC 2.1.1.14). Catalysed by 5-methyltetrahydropteroyltriglutamate--homocysteine methyltransferase: D0T92_00485.
* L-Selenomethionine => Selenomethionyl-tRNA(Met). ATP + L-Selenomethionine + tRNA(Met) <=> AMP + Diphosphate + Selenomethionyl-tRNA(Met) (R04773, EC 6.1.1.10). Catalysed by methionyl-tRNA synthetase: D0T92_02355.
* Selenite => Hydrogen selenide. Hydrogen selenide + 3 NADP+ + 3 H2O <=> Selenite + 3 NADPH + 5 H+ (R03596, EC 1.8.1.9). Catalysed by thioredoxin reductase (NADPH): trxB (D0T92_06925).
* Methylselenic acid => Methaneselenol. 2 NADPH + 2 H+ + Methylselenic acid <=> 2 NADP+ + 2 H2O + Methaneselenol (R09372, EC 1.8.1.9). Catalysed by thioredoxin reductase (NADPH): trxB.
